Glycine cleavage in Halanaerobium hydrogeniformans sapolanicus

Genome GCF_000166415.1 (Clostridia); 5 of 5 orthologous groups present.

- GcvP1, Glycine cleavage system protein P (pyridoxal-binding), N-terminal domain (COG0403; EC 1.4.4.2): HALSA_RS03995 (WP_041595953.1, 463 aa), HALSA_RS12160 (WP_013406841.1, 445 aa)
  N(6)-[(R)-lipoyl]-L-lysyl-[glycine-cleavage complex H protein] + glycine + H(+) = N(6)-[(R)-S(8)-aminomethyldihydrolipoyl]-L-lysyl-[glycine-cleavage complex H protein] + CO2
- GcvP2, Glycine cleavage system protein P (pyridoxal-binding), C-terminal domain (COG1003; EC 1.4.4.2): HALSA_RS04000 (WP_013405331.1, 524 aa), HALSA_RS12155 (WP_013406840.1, 477 aa)
  N(6)-[(R)-lipoyl]-L-lysyl-[glycine-cleavage complex H protein] + glycine + H(+) = N(6)-[(R)-S(8)-aminomethyldihydrolipoyl]-L-lysyl-[glycine-cleavage complex H protein] + CO2
- GcvT, Glycine cleavage system protein T (aminomethyltransferase) (COG0404; EC 2.1.2.10): HALSA_RS12170 (WP_041595845.1, 357 aa)
  N(6)-[(R)-S(8)-aminomethyldihydrolipoyl]-L-lysyl-[protein] + (6S)-5,6,7,8-tetrahydrofolate = N(6)-[(R)-dihydrolipoyl]-L-lysyl-[protein] + (6R)-5,10-methylene-5,6,7,8-tetrahydrofolate + NH4(+)
- GcvH, Glycine cleavage system protein H (lipoate-binding) (COG0509): HALSA_RS12165 (WP_041595844.1, 127 aa)
- Lpd, Dihydrolipoyl dehydrogenase (COG1249; EC 1.8.1.4): HALSA_RS00795 (WP_013404749.1, 643 aa), HALSA_RS00920 (WP_013404773.1, 456 aa), HALSA_RS03975 (WP_013405326.1, 465 aa), HALSA_RS06490 (WP_013405795.1, 467 aa)
  N(6)-[(R)-dihydrolipoyl]-L-lysyl-[protein] + NAD(+) = N(6)-[(R)-lipoyl]-L-lysyl-[protein] + NADH + H(+)
